# Citrate cycle (TCA cycle) - Pseudomonas rhizophila
KEGG pathway prhz00020
Organism: Pseudomonas rhizophila (Prokaryotes > Bacteria > other Gammaproteobacteria > Pseudomonas)
Genes are placed on KEGG's reference pathway by orthology. The organism may not use every step.
Class: Metabolism > Carbohydrate metabolism

[Citrate cycle (TCA cycle, Krebs cycle) (module M00009, complete in this genome)]
1. Acetyl-CoA + Oxaloacetate <=> Citrate. Citrate + CoA <=> Acetyl-CoA + H2O + Oxaloacetate (R00351, EC 2.3.3.1). Catalysed by citrate synthase: gltA (CRX69_06880), CRX69_21145.
2. Citrate <=> Isocitrate. Citrate <=> cis-Aconitate + H2O (R01325, EC 4.2.1.3). Catalysed by aconitate hydratase: acnA (CRX69_22240); aconitate hydratase 2 / 2-methylisocitrate dehydratase: acnB (CRX69_16035). Then: Isocitrate <=> cis-Aconitate + H2O (R01900, EC 4.2.1.3). Catalysed by aconitate hydratase: acnA; aconitate hydratase 2 / 2-methylisocitrate dehydratase: acnB. Alternatively: Citrate <=> Isocitrate (R01324, EC 4.2.1.3). Catalysed by aconitate hydratase: acnA; aconitate hydratase 2 / 2-methylisocitrate dehydratase: acnB.
3. Isocitrate => 2-Oxoglutarate. Isocitrate + NADP+ <=> Oxalosuccinate + NADPH + H+ (R01899, EC 1.1.1.42). Catalysed by isocitrate dehydrogenase: CRX69_15340, CRX69_15345. Then: Oxalosuccinate <=> 2-Oxoglutarate + CO2 (R00268, EC 1.1.1.42). Catalysed by isocitrate dehydrogenase: CRX69_15340, CRX69_15345. Alternatively: Isocitrate + NADP+ <=> 2-Oxoglutarate + CO2 + NADPH + H+ (R00267, EC 1.1.1.42). Catalysed by isocitrate dehydrogenase: CRX69_15340, CRX69_15345.
4. 2-Oxoglutarate + Enzyme N6-(lipoyl)lysine => [Dihydrolipoyllysine-residue succinyltransferase] S-succinyldihydrolipoyllysine. 2-Oxoglutarate + Thiamin diphosphate <=> 3-Carboxy-1-hydroxypropyl-ThPP + CO2 (R00621, EC 1.2.4.2). Catalysed by 2-oxoglutarate dehydrogenase E1 component: CRX69_06905. Then: 3-Carboxy-1-hydroxypropyl-ThPP + Enzyme N6-(lipoyl)lysine <=> [Dihydrolipoyllysine-residue succinyltransferase] S-succinyldihydrolipoyllysine + Thiamin diphosphate (R03316, EC 1.2.4.2). Catalysed by 2-oxoglutarate dehydrogenase E1 component: CRX69_06905. Alternatively: 2-Oxoglutarate + Enzyme N6-(lipoyl)lysine <=> [Dihydrolipoyllysine-residue succinyltransferase] S-succinyldihydrolipoyllysine + CO2 (R01700, EC 1.2.4.2). Catalysed by 2-oxoglutarate dehydrogenase E1 component: CRX69_06905.
5. [Dihydrolipoyllysine-residue succinyltransferase] S-succinyldihydrolipoyllysine <=> Succinyl-CoA + Enzyme N6-(dihydrolipoyl)lysine. Succinyl-CoA + Enzyme N6-(dihydrolipoyl)lysine <=> CoA + [Dihydrolipoyllysine-residue succinyltransferase] S-succinyldihydrolipoyllysine (R02570, EC 2.3.1.61). Catalysed by 2-oxoglutarate dehydrogenase E2 component (dihydrolipoamide succinyltransferase): CRX69_06910.
6. Enzyme N6-(dihydrolipoyl)lysine <=> Enzyme N6-(lipoyl)lysine. Enzyme N6-(dihydrolipoyl)lysine + NAD+ <=> Enzyme N6-(lipoyl)lysine + NADH + H+ (R07618, EC 1.8.1.4). Catalysed by dihydrolipoyl dehydrogenase: lpdA (CRX69_26100), lpdA (CRX69_06915), lpdA (CRX69_20200).
7. Succinyl-CoA <=> Succinate. ATP + Succinate + CoA <=> ADP + Orthophosphate + Succinyl-CoA (R00405, EC 6.2.1.5). Catalysed by succinyl-CoA synthetase alpha subunit: CRX69_06925; succinyl-CoA synthetase beta subunit: CRX69_06920. Alternatively: Succinyl-CoA + Acetate <=> Acetyl-CoA + Succinate (R10343, EC 2.8.3.18). Catalysed by succinyl-CoA:acetate CoA-transferase: CRX69_26955.
8. Succinate <=> Fumarate. Quinone + Succinate <=> Hydroquinone + Fumarate (R02164, EC 1.3.5.1). Catalysed by succinate dehydrogenase flavoprotein subunit: CRX69_06895; succinate dehydrogenase iron-sulfur subunit: sdhB (CRX69_06900); succinate dehydrogenase cytochrome b subunit: sdhC (CRX69_06885); succinate dehydrogenase membrane anchor subunit: sdhD (CRX69_06890).
9. Fumarate <=> (S)-Malate. (S)-Malate <=> Fumarate + H2O (R01082, EC 4.2.1.2). Catalysed by fumarate hydratase, class I: CRX69_09695; fumarate hydratase, class II: CRX69_12880.
10. (S)-Malate => Oxaloacetate. (S)-Malate + Quinone <=> Oxaloacetate + Hydroquinone (R00361, EC 1.1.5.4). Catalysed by malate dehydrogenase (quinone): CRX69_05625, mqo (CRX69_22425).

[Pyruvate oxidation, pyruvate => acetyl-CoA (module M00307, complete in this genome)]
1. Pyruvate + Thiamin diphosphate => 2-(alpha-Hydroxyethyl)thiamine diphosphate. Pyruvate + Thiamin diphosphate <=> 2-(alpha-Hydroxyethyl)thiamine diphosphate + CO2 (R00014, EC 1.2.4.1). Catalysed by pyruvate dehydrogenase E1 component: aceE (CRX69_01640), CRX69_16455.
2. 2-(alpha-Hydroxyethyl)thiamine diphosphate + Enzyme N6-(lipoyl)lysine <=> [Dihydrolipoyllysine-residue acetyltransferase] S-acetyldihydrolipoyllysine + Thiamin diphosphate (R03270, EC 1.2.4.1). Catalysed by pyruvate dehydrogenase E1 component: aceE, CRX69_16455.
3. [Dihydrolipoyllysine-residue acetyltransferase] S-acetyldihydrolipoyllysine <=> Acetyl-CoA + Enzyme N6-(dihydrolipoyl)lysine. Acetyl-CoA + Enzyme N6-(dihydrolipoyl)lysine <=> CoA + [Dihydrolipoyllysine-residue acetyltransferase] S-acetyldihydrolipoyllysine (R02569, EC 2.3.1.12). Catalysed by pyruvate dehydrogenase E2 component (dihydrolipoyllysine-residue acetyltransferase): aceF (CRX69_01635), CRX69_05375.
Alternative to steps 1-3: Pyruvate => Acetyl-CoA. Pyruvate + CoA + NAD+ <=> Acetyl-CoA + CO2 + NADH + H+ (R00209, EC 1.2.1.104). Catalysed by pyruvate dehydrogenase E1 component: aceE, CRX69_16455; dihydrolipoyl dehydrogenase: lpdA; pyruvate dehydrogenase E2 component (dihydrolipoyllysine-residue acetyltransferase): aceF, CRX69_05375.
4. Enzyme N6-(dihydrolipoyl)lysine <=> Enzyme N6-(lipoyl)lysine. Reaction R07618 (lpdA), as in step 6 of module M00009.

[Further reactions]
Oxaloacetate => Phosphoenolpyruvate. ATP + Oxaloacetate <=> ADP + Phosphoenolpyruvate + CO2 (R00341, EC 4.1.1.49). Catalysed by phosphoenolpyruvate carboxykinase (ATP): CRX69_25240.
Pyruvate => Oxaloacetate. ATP + Pyruvate + HCO3- <=> ADP + Orthophosphate + Oxaloacetate (R00344, EC 6.4.1.1). Catalysed by pyruvate carboxylase subunit A: CRX69_25960; pyruvate carboxylase subunit B: oadA (CRX69_25955).

[Modules complete in this genome]
Citrate cycle, first carbon oxidation, oxaloacetate => 2-oxoglutarate (M00010)
Citrate cycle, second carbon oxidation, 2-oxoglutarate => oxaloacetate (M00011)
Gluconeogenesis, oxaloacetate => fructose-6P (M00003)
Citrate cycle (TCA cycle, Krebs cycle) (M00009)
Pyruvate oxidation, pyruvate => acetyl-CoA (M00307)
Methylcitrate cycle (M00982)
